# Vancomycin resistance - Candidatus Kinetoplastidibacterium galati
KEGG pathway kga01502
Organism: Candidatus Kinetoplastidibacterium galati (Prokaryotes > Bacteria > Betaproteobacteria > Kinetoplastidibacterium)
Genes are placed on KEGG's reference pathway by orthology. The organism may not use every step.
Class: Human Diseases > Drug resistance: antimicrobial

Genes:
ST1E_0983: phospho-N-acetylmuramoyl-pentapeptide-transferase [K01000; EC 2.7.8.13]
ST1E_0978: D-alanine-D-alanine ligase [K01921; EC 6.3.2.4]
ST1E_0980: UDP-N-acetylglucosamine--N-acetylmuramyl-(pentapeptide) pyrophosphoryl-undecaprenol N-acetylglucosamine transferase [K02563; EC 2.4.1.227]
